Pathway: Bacterial secretion system - Sphingomonas paludis CJ99
KEGG pathway spaf03070
Organism: Sphingomonas paludis CJ99 (Prokaryotes > Bacteria > Alphaproteobacteria > Sphingomonadales)
Genes are placed on KEGG's reference pathway by orthology. The organism may not use every step.
Only part of this genome's gene assignments is listed here.
Class: Environmental Information Processing > Membrane transport

Genes
* gspE (ACPVPU_09390): general secretion pathway protein E [K02454; EC 7.4.2.8]
* gspG (ACPVPU_09375): general secretion pathway protein G [K02456]
* secG (ACPVPU_09325): preprotein translocase subunit SecG [K03075]
